NP+001258431
Organism: Rattus norvegicus (translated from human by orthology)
Identifier: NP_001258431

Regulation collected from pathway and interaction resources:
1. Phosphorylation at Thr1064 by Gsk3b [PhosphoSite]
2. Phosphorylation at Tyr1098 by Src [PhosphoSite, REACH; PMID 24412473]
3. Phosphorylation at Tyr1162 by Src [PhosphoSite, REACH, SIGNOR; PMID 24412473]
4. Phosphorylation at Tyr1165 by Src [REACH, SIGNOR; PMID 24412473]